Organism: Chlamydomonas incerta. Proteins placed by automatic annotation (unreviewed entries).

Sub-pathway: prephenate from chorismate
Step 1 of 1: chorismate mutase (EC 5.4.99.5). Genes: HXX76_004328 (A0A835W8S4)
  chorismate = prephenate [RHEA:13897]

Pathway: prephenate biosynthesis (metabolic intermediate biosynthesis) in Chlamydomonas incerta.
